Glutathione biosynthesis in Centropus bengalensis

Class: Sulfur metabolism. Proteins placed by automatic annotation (unreviewed entries).

Sub-pathway: glutathione from L-cysteine and L-glutamate
Step 2 of 2: glutathione synthase (EC 6.3.2.3). Genes: Gss (CENBEN_R01375, A0A852M8H7)
  gamma-L-glutamyl-L-cysteine + glycine + ATP = glutathione + ADP + phosphate + H(+) [RHEA:13557]
  gamma-L-glutamyl-(2S)-2-aminobutanoate + glycine + ATP = ophthalmate + ADP + phosphate + H(+) [RHEA:72075]
